Inositol phosphate metabolism - Paenibacillus baekrokdamisoli
KEGG pathway pbk00562
Organism: Paenibacillus baekrokdamisoli (Prokaryotes > Bacteria > Bacilli > Paenibacillus)
Derived from the reference map by orthology, which does not show that the pathway is active here.
Class: Metabolism > Carbohydrate metabolism

Reactions
  1D-myo-Inositol 3-phosphate => myo-Inositol. 1D-myo-Inositol 3-phosphate + H2O <=> myo-Inositol + Orthophosphate (R01187, EC 3.1.3.25). Catalysed by myo-inositol-1(or 4)-monophosphatase: Back11_40260, Back11_58510.
  Inositol 1-phosphate => myo-Inositol. Inositol 1-phosphate + H2O <=> myo-Inositol + Orthophosphate (R01185, EC 3.1.3.25). Catalysed by myo-inositol-1(or 4)-monophosphatase: Back11_40260, Back11_58510.
  myo-Inositol <=> 2,4,6/3,5-Pentahydroxycyclohexanone. myo-Inositol + NAD+ <=> 2,4,6/3,5-Pentahydroxycyclohexanone + NADH + H+ (R01183, EC 1.1.1.18). Catalysed by myo-inositol 2-dehydrogenase / D-chiro-inositol 1-dehydrogenase: Back11_33850, Back11_42370, Back11_48560, Back11_51100.
  2,4,6/3,5-Pentahydroxycyclohexanone <=> 3D-3,5/4-Trihydroxycyclohexane-1,2-dione. 2,4,6/3,5-Pentahydroxycyclohexanone <=> 3D-3,5/4-Trihydroxycyclohexane-1,2-dione + H2O (R02782, EC 4.2.1.44). Catalysed by inosose dehydratase: Back11_33300, iolE (Back11_51070).
  3D-3,5/4-Trihydroxycyclohexane-1,2-dione => 5-Deoxy-D-glucuronate. 3D-3,5/4-Trihydroxycyclohexane-1,2-dione + H2O <=> 5-Deoxy-D-glucuronate (R08603, EC 3.7.1.22). Catalysed by 3D-(3,5/4)-trihydroxycyclohexane-1,2-dione acylhydrolase (decyclizing): Back11_51060, iolD (Back11_57770).
  5-Deoxy-D-glucuronate <=> 2-Deoxy-5-keto-D-gluconic acid (R08503, EC 5.3.1.30). Catalysed by 5-deoxy-glucuronate isomerase: iolB (Back11_51110), Back11_57780.
  2-Deoxy-5-keto-D-gluconic acid => 2-Deoxy-5-keto-D-gluconic acid 6-phosphate. 2-Deoxy-5-keto-D-gluconic acid + ATP <=> 2-Deoxy-5-keto-D-gluconic acid 6-phosphate + ADP (R05661, EC 2.7.1.92). Catalysed by 5-dehydro-2-deoxygluconokinase: iolC_1 (Back11_51080), iolC_2 (Back11_57790).
  3-Oxopropanoate => Acetyl-CoA. 3-Oxopropanoate + CoA + NAD+ <=> Acetyl-CoA + CO2 + NADH + H+ (R00705, EC 1.2.1.18, 1.2.1.27). Catalysed by malonate-semialdehyde dehydrogenase (acetylating) / methylmalonate-semialdehyde dehydrogenase: iolA2_1 (Back11_51090), iolA2_2 (Back11_57800).
  3-Oxopropanoate => Acetyl-CoA. 3-Oxopropanoate + CoA + NADP+ <=> Acetyl-CoA + CO2 + NADPH + H+ (R00706, EC 1.2.1.18). Catalysed by malonate-semialdehyde dehydrogenase (acetylating) / methylmalonate-semialdehyde dehydrogenase: iolA2_1, iolA2_2.
  Glycerone phosphate => D-Glyceraldehyde 3-phosphate. D-Glyceraldehyde 3-phosphate <=> Glycerone phosphate (R01015, EC 5.3.1.1). Catalysed by triosephosphate isomerase (TIM): tpi (Back11_44690).
  myo-Inositol 4-phosphate => myo-Inositol. myo-Inositol 4-phosphate + H2O <=> myo-Inositol + Orthophosphate (R01186, EC 3.1.3.25). Catalysed by myo-inositol-1(or 4)-monophosphatase: Back11_40260, Back11_58510.
  1D-chiro-Inositol <=> 1-Keto-D-chiro-inositol. 1D-chiro-Inositol + NAD+ <=> 1-Keto-D-chiro-inositol + NADH + H+ (R09951, EC 1.1.1.369). Catalysed by myo-inositol 2-dehydrogenase / D-chiro-inositol 1-dehydrogenase: Back11_33850, Back11_42370, Back11_48560, Back11_51100.
  1-Keto-D-chiro-inositol <=> 2,4,6/3,5-Pentahydroxycyclohexanone (R09952, EC 5.3.99.11). Catalysed by 2-keto-myo-inositol isomerase: lolI (Back11_16420).
  scyllo-Inositol <=> 2,4,6/3,5-Pentahydroxycyclohexanone. scyllo-Inositol + NADP+ <=> 2,4,6/3,5-Pentahydroxycyclohexanone + NADPH + H+ (R09954, EC 1.1.1.-). Catalysed by scyllo-inositol 2-dehydrogenase (NADP+): yulF (Back11_16510).

Other genes on the map
  sapM (Back11_20560): acid phosphatase [K21302; EC 3.1.3.64]
